A KEGG organism pathway
Organism: Orbus wheelerorum (Prokaryotes > Bacteria > other Gammaproteobacteria > Orbus)
Projected from a reference pathway through KEGG orthologs, so not all of it need apply to this organism.

## Reaction sequence 1
1. Pyruvate => (S)-2-Acetolactate. (S)-2-Acetolactate + CO2 <=> 2 Pyruvate (R00226, EC 2.2.1.6). Catalysed by acetolactate synthase I/II/III large subunit: ilvG (RHO14_03980), ilvI (RHO14_04885), ilvB (RHO14_10705); acetolactate synthase I/III small subunit: ilvN (RHO14_04890), ilvN (RHO14_10710); acetolactate synthase II small subunit: RHO14_03985.
2. (S)-2-Acetolactate <=> 3-Hydroxy-3-methyl-2-oxobutanoic acid (R05071, EC 1.1.1.86). Catalysed by ketol-acid reductoisomerase: ilvC (RHO14_05950).
3. 3-Hydroxy-3-methyl-2-oxobutanoic acid <=> (R)-2,3-Dihydroxy-3-methylbutanoate. (R)-2,3-Dihydroxy-3-methylbutanoate + NADP+ <=> 3-Hydroxy-3-methyl-2-oxobutanoic acid + NADPH + H+ (R04440, EC 1.1.1.86). Catalysed by ketol-acid reductoisomerase: ilvC.
Alternative to steps 2-3: (S)-2-Acetolactate => (R)-2,3-Dihydroxy-3-methylbutanoate. (R)-2,3-Dihydroxy-3-methylbutanoate + NADP+ <=> (S)-2-Acetolactate + NADPH + H+ (R04439, EC 1.1.1.86). Catalysed by ketol-acid reductoisomerase: ilvC.
4. (R)-2,3-Dihydroxy-3-methylbutanoate => 3-Methyl-2-oxobutanoic acid. (R)-2,3-Dihydroxy-3-methylbutanoate <=> 3-Methyl-2-oxobutanoic acid + H2O (R04441, EC 4.2.1.9). Catalysed by dihydroxy-acid dehydratase: ilvD (RHO14_03995).
5. 3-Methyl-2-oxobutanoic acid => L-Valine. L-Valine + 2-Oxoglutarate <=> 3-Methyl-2-oxobutanoic acid + L-Glutamate (R01214, EC 2.6.1.42). Catalysed by branched-chain amino acid aminotransferase: RHO14_03990.
6. New starting compound: 2-Oxobutanoate => (S)-2-Aceto-2-hydroxybutanoate. Pyruvate + 2-Oxobutanoate <=> (S)-2-Aceto-2-hydroxybutanoate + CO2 (R08648, EC 2.2.1.6). Catalysed by acetolactate synthase I/II/III large subunit: ilvG, ilvI, ilvB; acetolactate synthase I/III small subunit: ilvN; acetolactate synthase II small subunit: RHO14_03985.
7. (S)-2-Aceto-2-hydroxybutanoate <=> (R)-3-Hydroxy-3-methyl-2-oxopentanoate (R05069, EC 1.1.1.86). Catalysed by ketol-acid reductoisomerase: ilvC.
8. (R)-3-Hydroxy-3-methyl-2-oxopentanoate <=> (R)-2,3-Dihydroxy-3-methylpentanoate. (R)-2,3-Dihydroxy-3-methylpentanoate + NADP+ <=> (R)-3-Hydroxy-3-methyl-2-oxopentanoate + NADPH + H+ (R05068, EC 1.1.1.86). Catalysed by ketol-acid reductoisomerase: ilvC.
9. (R)-2,3-Dihydroxy-3-methylpentanoate => (S)-3-Methyl-2-oxopentanoic acid. (R)-2,3-Dihydroxy-3-methylpentanoate <=> (S)-3-Methyl-2-oxopentanoic acid + H2O (R05070, EC 4.2.1.9). Catalysed by dihydroxy-acid dehydratase: ilvD.
10. (S)-3-Methyl-2-oxopentanoic acid => L-Isoleucine. L-Isoleucine + 2-Oxoglutarate <=> (S)-3-Methyl-2-oxopentanoic acid + L-Glutamate (R02199, EC 2.6.1.42). Catalysed by branched-chain amino acid aminotransferase: RHO14_03990.

## Reaction sequence 2
1. 3-Methyl-2-oxobutanoic acid + Acetyl-CoA => alpha-Isopropylmalate. alpha-Isopropylmalate + CoA <=> Acetyl-CoA + 3-Methyl-2-oxobutanoic acid + H2O (R01213, EC 2.3.3.13). Catalysed by 2-isopropylmalate synthase: leuA (RHO14_04445).
2. alpha-Isopropylmalate <=> (2R,3S)-3-Isopropylmalate. alpha-Isopropylmalate <=> 2-Isopropylmaleate + H2O (R03968, EC 4.2.1.33). Catalysed by 3-isopropylmalate/(R)-2-methylmalate dehydratase large subunit: leuC (RHO14_04455); 3-isopropylmalate/(R)-2-methylmalate dehydratase small subunit: leuD (RHO14_04460). Then: (2R,3S)-3-Isopropylmalate <=> 2-Isopropylmaleate + H2O (R04001, EC 4.2.1.33). Catalysed by 3-isopropylmalate/(R)-2-methylmalate dehydratase large subunit: leuC; 3-isopropylmalate/(R)-2-methylmalate dehydratase small subunit: leuD.
3. (2R,3S)-3-Isopropylmalate => 4-Methyl-2-oxopentanoate. (2R,3S)-3-Isopropylmalate + NAD+ <=> (2S)-2-Isopropyl-3-oxosuccinate + NADH + H+ (R04426, EC 1.1.1.85). Catalysed by 3-isopropylmalate dehydrogenase: leuB (RHO14_04450). Then: 4-Methyl-2-oxopentanoate + CO2 <=> (2S)-2-Isopropyl-3-oxosuccinate (R01652). Non-enzymatic.

## Reaction sequence 3 (genes listed for only part of it)
1. Pyruvate => (R)-2-Methylmalate. Reaction R07399. No gene is listed for this step.
2. (R)-2-Methylmalate => 2-Methylmaleate. (R)-2-Methylmalate <=> 2-Methylmaleate + H2O (R03896, EC 4.2.1.35). Catalysed by 3-isopropylmalate/(R)-2-methylmalate dehydratase large subunit: leuC; 3-isopropylmalate/(R)-2-methylmalate dehydratase small subunit: leuD.
3. 2-Methylmaleate => D-erythro-3-Methylmalate. 2-Methylmaleate + H2O <=> D-erythro-3-Methylmalate (R03898, EC 4.2.1.35). Catalysed by 3-isopropylmalate/(R)-2-methylmalate dehydratase large subunit: leuC; 3-isopropylmalate/(R)-2-methylmalate dehydratase small subunit: leuD.
4. D-erythro-3-Methylmalate => 2-Oxobutanoate. 2-Oxobutanoate + CO2 + NADH + H+ <=> D-erythro-3-Methylmalate + NAD+ (R00994, EC 1.1.1.85). Catalysed by 3-isopropylmalate dehydrogenase: leuB.

## Further reactions
L-Threonine => 2-Oxobutanoate. L-Threonine <=> 2-Oxobutanoate + Ammonia (R00996, EC 4.3.1.19). Catalysed by threonine dehydratase: ilvA (RHO14_04000).
3-Methyl-2-oxobutanoic acid <=> L-Valine. L-Valine + Pyruvate <=> 3-Methyl-2-oxobutanoic acid + L-Alanine (R01215, EC 2.6.1.66). Catalysed by alanine-synthesizing transaminase: RHO14_02540.
L-Leucine <=> 4-Methyl-2-oxopentanoate. L-Leucine + 2-Oxoglutarate <=> 4-Methyl-2-oxopentanoate + L-Glutamate (R01090, EC 2.6.1.42). Catalysed by branched-chain amino acid aminotransferase: RHO14_03990.

This pathway is Valine, leucine and isoleucine biosynthesis - Orbus wheelerorum.
KEGG pathway owh00290
Class: Metabolism > Amino acid metabolism

## Modules complete in this genome
Valine/isoleucine biosynthesis, pyruvate => valine / 2-oxobutanoate => isoleucine (M00019)
Isoleucine biosynthesis, threonine => 2-oxobutanoate => isoleucine (M00570)
Leucine biosynthesis, 2-oxoisovalerate => 2-oxoisocaproate (M00432)
